Peptidoglycan recycling in Arsenicibacter rosenii

Class: Cell wall biogenesis. Proteins placed by automatic annotation (unreviewed entries).

Member: anhydro-N-acetylmuramic acid kinase (EC 2.7.1.170). Genes: anmK (BLX24_17815, A0A1S2VGV1)
  1,6-anhydro-N-acetyl-beta-muramate + ATP + H2O = N-acetyl-D-muramate 6-phosphate + ADP + H(+) [RHEA:24952]
